Malonyl-CoA biosynthesis in Stercorarius parasiticus

Class: Lipid metabolism. Proteins placed by automatic annotation (unreviewed entries).

Other members. Genes: Acac (STEPAR_R11890, A0A7K9FZA3)
